AGORA2 Ruthenibacterium lactatiformans 585 1: Glycine, serine, alanine, and threonine metabolism
Organism: Ruthenibacterium lactatiformans 585 1
11 reactions and 17 genes.

1. aspartate kinase, irreversible
   L-aspartate + ATP → 4-Phospho-L-aspartate + ADP  (cytosol)
   Genes: TQ39_RS14270

2. aspartate-semialdehyde dehydrogenase, EC 1.2.1.11
   L-Aspartate 4-semialdehyde + NADP+ + phosphate ⇌ 4-Phospho-L-aspartate + H+ + NADPH  (cytosol)
   Genes: asd [TQ39_RS00630]

3. Choline sulfate sulfohydrolase, EC 3.1.6.6
   Choline sulfate + H2O → Choline + H+ + sulfate  (cytosol)
   Genes: TQ39_RS04865 or TQ39_RS11255 or TQ39_RS17280

4. Glycine Hydroxymethyltransferase, Reversible, EC 2.1.2.1
   L-serine + 5,6,7,8-Tetrahydrofolate ⇌ Glycine + H2O + 5,10-Methylenetetrahydrofolate  (cytosol)
   Genes: TQ39_RS12245

5. homoserine dehydrogenase (NADH), EC 1.1.1.3
   L-homoserine + NAD+ ⇌ L-Aspartate 4-semialdehyde + H+ + NADH  (cytosol)
   Genes: TQ39_RS14280

6. homoserine dehydrogenase (NADPH), EC 1.1.1.3
   L-homoserine + NADP+ ⇌ L-Aspartate 4-semialdehyde + H+ + NADPH  (cytosol)
   Genes: TQ39_RS14280

7. homoserine kinase, EC 2.7.1.39
   ATP + L-homoserine → ADP + H+ + O-phosphonato-L-homoserine(2-)  (cytosol)
   Genes: thrB [TQ39_RS14275]

8. Threonine Synthase, EC 4.2.3.1
   H2O + O-phosphonato-L-homoserine(2-) → phosphate + L-threonine  (cytosol)
   Genes: thrC [TQ39_RS01680]

9. L-Threonine Deaminase, EC 4.3.1.19
   L-threonine → 2-Oxobutanoate + Ammonium  (cytosol)
   Genes: ilvA [TQ39_RS00920]

10. 3-Phospho-D-glycerateNAD+ 2-oxidoreductase, EC 1.1.1.95
   3-Phospho-D-glycerate + NAD+ ⇌ 3-phosphonatooxypyruvate(3-) + H+ + NADH  (cytosol)
   Genes: TQ39_RS14745 or TQ39_RS06855 or TQ39_RS11090 or TQ39_RS13115 or TQ39_RS15940 or TQ39_RS05345

11. Phosphoserine Transaminase, EC 2.6.1.52
   3-phosphonatooxypyruvate(3-) + L-glutamate → 2-Oxoglutarate + O-Phospho-L-serine  (cytosol)
   Genes: serC [TQ39_RS05340]